MapMan bin: Vesicle trafficking > endocytic trafficking > ESCRT-mediated sorting > ESCRT-III complex > component VPS32/SNF7
Species: Panicum hallii
Database: MapMan bin assignment (PLAZA 5.0)
Identifier: 22.4.1.3.2
Parent bin: Vesicle trafficking > endocytic trafficking > ESCRT-mediated sorting > ESCRT-III complex

Genes assigned to this bin (3):
- Pahal.8G012700
- Pahal.5G245000
- Pahal.4G087300
